AMP biosynthesis via salvage pathway in Zymomonas mobilis subsp. mobilis ATCC 10988

Class: Purine metabolism. Proteins placed by automatic annotation (unreviewed entries).

Sub-pathway: AMP from ADP
Step 1 of 1: adenylate kinase (EC 2.7.4.3). Genes: adk (Zmob_1065, A0A0H3G2H2)
  AMP + ATP = 2 ADP [RHEA:12973]
